L-histidine biosynthesis in Spirosoma telluris

Class: Amino-acid biosynthesis. Proteins placed by automatic annotation (unreviewed entries).

Sub-pathway: L-histidine from 5-phospho-alpha-D-ribose 1-diphosphate
Step 1 of 9: ATP phosphoribosyltransferase (EC 2.4.2.17). Genes: hisG (HMF3257_36910, A0A327NSN2)
  1-(5-phospho-beta-D-ribosyl)-ATP + diphosphate = 5-phospho-alpha-D-ribose 1-diphosphate + ATP [RHEA:18473]
Step 3 of 9: phosphoribosyl-AMP cyclohydrolase (EC 3.5.4.19); phosphoribosyl-ATP diphosphatase (EC 3.6.1.31). Genes: hisI (HMF3257_23540, A0A327NRF5)
  1-(5-phospho-beta-D-ribosyl)-5'-AMP + H2O = 1-(5-phospho-beta-D-ribosyl)-5-[(5-phospho-beta-D-ribosylamino)methylideneamino]imidazole-4-carboxamide [RHEA:20049]
  1-(5-phospho-beta-D-ribosyl)-ATP + H2O = 1-(5-phospho-beta-D-ribosyl)-5'-AMP + diphosphate + H(+) [RHEA:22828]
Step 5 of 9: imidazole glycerol-phosphate synthase (EC 4.3.2.10); glutaminase (EC 3.5.1.2). Genes: hisH (HMF3257_23230, A0A327NNF9)
  5-[(5-phospho-1-deoxy-D-ribulos-1-ylimino)methylamino]-1-(5-phospho-beta-D-ribosyl)imidazole-4-carboxamide + L-glutamine = D-erythro-1-(imidazol-4-yl)glycerol 3-phosphate + 5-amino-1-(5-phospho-beta-D-ribosyl)imidazole-4-carboxamide + L-glutamate + H(+) [RHEA:24793]
  L-glutamine + H2O = L-glutamate + NH4(+) [RHEA:15889]
Step 6 of 9: imidazoleglycerol-phosphate dehydratase (EC 4.2.1.19); histidinol-phosphatase (EC 3.1.3.15). Genes: hisB (HMF3257_15135, A0A327NK83)
  D-erythro-1-(imidazol-4-yl)glycerol 3-phosphate = 3-(imidazol-4-yl)-2-oxopropyl phosphate + H2O [RHEA:11040]
  L-histidinol phosphate + H2O = L-histidinol + phosphate [RHEA:14465]
Step 7 of 9: histidinol-phosphate transaminase (EC 2.6.1.9). Genes: hisC (HMF3257_36940, A0A327NW59)
  L-histidinol phosphate + 2-oxoglutarate = 3-(imidazol-4-yl)-2-oxopropyl phosphate + L-glutamate [RHEA:23744]
